Selenocysteinyl-tRNA(Sec) biosynthesis in Halosimplex carlsbadense 2-9-1

Class: Aminoacyl-tRNA biosynthesis. Proteins placed by automatic annotation (unreviewed entries).

Sub-pathway: L-seryl-tRNA(Sec) from L-serine and tRNA(Sec)
Step 1 of 1: serine--tRNA ligase (EC 6.1.1.11). Genes: serS (C475_06150, M0CXX3)
  tRNA(Sec) + L-serine + ATP = L-seryl-tRNA(Sec) + AMP + diphosphate + H(+) [RHEA:42580]
  tRNA(Ser) + L-serine + ATP = L-seryl-tRNA(Ser) + AMP + diphosphate + H(+) [RHEA:12292]
